RB1CC1: predicted functional interactions
Reactome functional interaction network. Organism: Homo sapiens.

RB1CC1 has a predicted functional interaction (classifier score) with ATG12 (0.98), ATG16L1 (0.94), ATG3 (0.89), ATG4A (0.89), ATG5 (0.91), ATG9A (0.92), DAD1 (0.89), GABARAPL1 (0.92), HDAC1 (0.89), HSP90AA1 (0.89), HSP90AB1 (0.89), MAP1LC3A (0.94), MAP1LC3B (0.94), MAP1LC3C (0.89), MAP3K5 (0.91), NRBF2 (0.89), RAB1A (0.89), TAX1BP1 (0.92), TRAF2 (0.91), TRIM27 (0.91), WIPI2 (0.92).